A KEGG organism pathway
Organism: Methylorubrum extorquens DM4 (Prokaryotes > Bacteria > Alphaproteobacteria > Methylorubrum)
The steps and any description are KEGG's general ones. This genome's genes are matched to them by orthology.

Reaction sequence 1
1) D-Glucose 1-phosphate => dTDP-glucose. dTTP + D-Glucose 1-phosphate <=> Diphosphate + dTDP-glucose (R02328, EC 2.7.7.24). Catalysed by glucose-1-phosphate thymidylyltransferase: rffH (METDI3177), rffH (p1METDI0035).
2) dTDP-glucose => dTDP-4-oxo-6-deoxy-D-glucose. dTDP-glucose <=> dTDP-4-oxo-6-deoxy-D-glucose + H2O (R06513, EC 4.2.1.46). Catalysed by dTDP-glucose 4,6-dehydratase: rffG (METDI3175), rffG (p1METDI0033).
3) dTDP-4-oxo-6-deoxy-D-glucose <=> dTDP-4-dehydro-beta-L-rhamnose (R06514, EC 5.1.3.13). Catalysed by dTDP-4-dehydrorhamnose 3,5-epimerase: rfbC (METDI0986), rfbC (METDI3174).
4) dTDP-4-dehydro-beta-L-rhamnose => dTDP-L-rhamnose. dTDP-L-rhamnose + NADP+ <=> dTDP-4-dehydro-beta-L-rhamnose + NADPH + H+ (R02777, EC 1.1.1.133). Catalysed by dTDP-4-dehydrorhamnose reductase: rfbD (METDI3176), rfbD (p1METDI0034).

Further reactions
  dTDP-6-deoxy-beta-L-talose <=> dTDP-L-rhamnose (R10279, EC 5.1.3.25). Catalysed by dTDP-L-rhamnose 4-epimerase: METDI0136.

Compounds on the reference map, across all species
D-Glucose 1-phosphate; dTDP-4-dehydro-beta-L-rhamnose; dTDP-glucose; dTDP-6-deoxy-beta-L-talose; dTDP-L-rhamnose; dTDP-4-amino-4,6-dideoxy-D-glucose; dTDP-D-glucuronate; dTDP-3,4-dioxo-2,6-dideoxy-D-glucose; dTDP-D-fucose; dTDP-4-dimethylamino-4,6-dideoxy-5-C-methyl-D-allose; dTDP-4-oxo-5-C-methyl-L-rhamnose; dTDP-4-amino-4,6-dideoxy-5-C-methyl-D-allose; dTDP-4-oxo-6-deoxy-D-glucose; dTDP-3-oxo-6-deoxy-D-glucose; dTDP-3-oxo-4,6-dideoxy-D-glucose; dTDP-3-amino-3,4,6-trideoxy-D-glucose; dTDP-D-desosamine; dTDP-6-deoxy-D-allose; dTDP-3-methyl-4-oxo-2,6-dideoxy-L-allose; dTDP-L-mycarose; Maltol; dTDP-L-megosamine; dTDP-L-olivose; dTDP-L-oleandrose; dTDP-4-oxo-2,6-dideoxy-D-glucose; dTDP-3-amino-3,6-dideoxy-D-glucose; dTDP-4-oxo-6-deoxy-D-allose; dTDP-4-oxo-2,6-dideoxy-L-mannose; dTDP-4-oxo-2,6-dideoxy-D-allose; dTDP-D-mycaminose; dTDP-3-amino-2,3,6-trideoxy-4-keto-D-glucose; dTDP-5-dimethyl-L-lyxose; dTDP-3-oxo-2,6-dideoxy-D-glucose; dTDP-2,6-dideoxy-D-kanosamine; dTDP-D-angolosamine; dTDP-4-oxo-2,3,6-trideoxy-D-glucose; dTDP-4-amino-2,3,4,6-tetradeoxy-D-glucose; dTDP-D-forosamine; dTDP-3-methyl-4-oxo-2,6-dideoxy-D-glucose; dTDP-3-amino-3,6-dideoxy-alpha-D-galactopyranose; dTDP-3-dimethylamino-3,6-dideoxy-alpha-D-galactopyranose; dTDP-3-dehydro-6-deoxy-alpha-D-galactopyranose; dTDP-3-acetamido-3,6-dideoxy-alpha-D-galactopyranose; dTDP-alpha-D-fucofuranose; dTDP-3-O-methyl-4-oxo-2,6-dideoxy-L-mannose; dTDP-3-N,N-dimethylamino-2,3,6-trideoxy-4-keto-D-glucose; dTDP-3-N,N-dimethylamino-4-oxo-2,3,6-trideoxy-L-allose; dTDP-4-hydroxyamino-4,6-dideoxy-alpha-D-glucose; dTDP-4-deoxy-4-thio-alpha-D-digitoxose; dTDP-3-O-methyl-beta-L-rhamnose; dTDP-4-oxo-alpha-D-xylose; dTDP-4-oxo-2-deoxy-alpha-D-pentos-2-ene; dTDP-4-oxo-2-deoxy-beta-L-xylose; dTDP-4-amino-2,4-dideoxy-beta-L-xylose; dTDP-4-methylamino-2,4-dideoxy-beta-L-xylose; dTDP-4-ethylamino-3-O-methyl-2,4-dideoxy-L-threo-pentopyranose; dTDP-3-methyl-4-oxo-alpha-D-ribopyranose; dTDP-madurosamine

This pathway is Polyketide sugar unit biosynthesis - Methylorubrum extorquens DM4.
KEGG pathway mdi00523
Class: Metabolism > Metabolism of terpenoids and polyketides

Modules complete in this genome
  dTDP-L-Rha biosynthesis, Glc-1P => dTDP-L-Rha (M00793)

Related pathways
  Novobiocin biosynthesis; Amino sugar and nucleotide sugar metabolism; Streptomycin biosynthesis
